One subsystem of Vibrio_splendidus_S51_bc46__testmultiplegenomes_RAST_fbamodel_SEED_model (TheMEMOLab/SalmonMicrobialGenomeAtlas_SMGA), a genome-scale metabolic model of Vibrio splendidus: 3 reactions and 4 genes.
The model file names no subsystems; reactions are grouped by the subsystem or pathway that their identifiers have in BiGG, VMH, KEGG or MetaCyc, so a group may be only a fragment of its pathway.

1. Sedoheptulose 1,7-bisphosphate D-glyceraldehyde-3-phosphate-lyase, EC 4.1.2.-, 4.1.2.13
   Sedoheptulose 1,7-bisphosphate <=> Glycerone-phosphate + D-Erythrose4-phosphate  (cytosol_0)
   Genes: Vibrio_splendidus_S51_bc46__testmultiplegenomes.RAST.CDS.2718

2. D Fructose 6 phosphate D glyceraldehyde 3 phosphate glycolaldehyde transferase, EC 2.2.1.1
   D-fructose-6-phosphate + Glyceraldehyde3-phosphate <=> D-Xylulose5-phosphate + D-Erythrose4-phosphate  (cytosol_0)
   Genes: Vibrio_splendidus_S51_bc46__testmultiplegenomes.RAST.CDS.2721 or Vibrio_splendidus_S51_bc46__testmultiplegenomes.RAST.CDS.4777

3. ATP:D-ribulose-5-phosphate 1-phosphotransferase, EC 2.7.1.19
   ATP + D-Ribulose5-phosphate => ADP + H+ + D-Ribulose 1,5-bisphosphate  (cytosol_0)
   Genes: Vibrio_splendidus_S51_bc46__testmultiplegenomes.RAST.CDS.2900

Subsystem: Carbon fixation in photosynthetic organisms